A KEGG organism pathway
Organism: Paenibacillus amylolyticus (Prokaryotes > Bacteria > Bacilli > Paenibacillus)
Genes are placed on KEGG's reference pathway by orthology. The organism may not use every step.

[Genes]
fliG (V6668_11400): (GenBank) flagellar motor switch protein FliG [K02410]
fliI (V6668_11410): (GenBank) flagellar protein export ATPase FliI [K02412; EC 7.4.2.8]
fliM (V6668_11455): (GenBank) flagellar motor switch protein FliM [K02416]
fliP (V6668_11475): (GenBank) flagellar type III secretion system pore protein FliP [K02419]
fliQ (V6668_11480): (GenBank) flagellar biosynthesis protein FliQ [K02420]
flhA (V6668_11495): (GenBank) flagellar biosynthesis protein FlhA [K02400]
rpoD (V6668_21300): (GenBank) RNA polymerase sigma factor RpoD [K03086]

The pathway described above: Flagellar assembly - Paenibacillus amylolyticus
KEGG pathway pamy02040
Class: Cellular Processes > Cell motility
